Pyruvate oxidation in Zhouia spongiae HN-Y44

Genome GCF_022760175.1 (Bacteroidota); 3 of 10 orthologous groups present.

- AcoB, Pyruvate/2-oxoglutarate/acetoin dehydrogenase complex, dehydrogenase (E1) component, beta subunit (COG0022; EC 1.2.4.1): MQE36_RS02045 (WP_242937540.1, 325 aa), MQE36_RS13405 (WP_242936488.1, 668 aa), MQE36_RS13880 (WP_242936576.1, 802 aa)
  N(6)-[(R)-lipoyl]-L-lysyl-[protein] + pyruvate + H(+) = N(6)-[(R)-S(8)-acetyldihydrolipoyl]-L-lysyl-[protein] + CO2
- AceF, Pyruvate/2-oxoglutarate dehydrogenase complex, dihydrolipoamide acyltransferase (E2) component (COG0508; EC 2.3.1.12): MQE36_RS00700 (WP_242937292.1, 436 aa), MQE36_RS02970 (WP_242937714.1, 405 aa), MQE36_RS08160 (WP_242938667.1, 539 aa)
  N(6)-[(R)-dihydrolipoyl]-L-lysyl-[protein] + acetyl-CoA = N(6)-[(R)-S(8)-acetyldihydrolipoyl]-L-lysyl-[protein] + CoA
- AcoA, TPP-dependent pyruvate or acetoin dehydrogenase subunit alpha (COG1071; EC 1.2.4.1): MQE36_RS08155 (WP_242938666.1, 332 aa), MQE36_RS13405 (WP_242936488.1, 668 aa), MQE36_RS13880 (WP_242936576.1, 802 aa)
  N(6)-[(R)-lipoyl]-L-lysyl-[protein] + pyruvate + H(+) = N(6)-[(R)-S(8)-acetyldihydrolipoyl]-L-lysyl-[protein] + CO2
Not found in this genome: PorA (COG0674), PorB (COG1013), PorG (COG1014), PorD (COG1144), PflD (COG1882), AceE (COG2609), PDC1 (COG3961)
